Organism: Lacinutrix 5H-3-7-4, genome GCF_000211855.2 (Bacteroidota); 5 of 7 orthologous groups of one pathway present.

- SsuD, Pyrimidine monooxygenase RutA (COG2141; EC 1.14.99.46): LACAL_RS12610 (WP_013871138.1, 337 aa)
- RidA, Enamine deaminase RidA (COG0251; EC 3.5.99.10): LACAL_RS07315 (WP_013870082.1, 141 aa), LACAL_RS12920 (WP_013871202.1, 126 aa), LACAL_RS13625 (WP_013871339.1, 153 aa)
- NfnB, Malonic semialdehyde reductase (COG0778; EC 1.1.1.298): LACAL_RS11030 (WP_013870820.1, 209 aa), LACAL_RS12390 (WP_013871095.1, 224 aa), LACAL_RS12560 (WP_013871128.1, 210 aa)
- YdfG, 3-hydroxy acid dehydrogenase (COG4221; 1.1.1.298;EC 1.1.1.381): LACAL_RS04560 (WP_013869533.1, 252 aa)
- RutF, NADH-flavin reductase (COG1853; EC 1.5.1.42): LACAL_RS06280 (WP_013869876.1, 284 aa), LACAL_RS10880 (WP_013870791.1, 205 aa)
Not found in this genome: PncA (COG1335), UraA (COG2233)

Pathway or system: Pyrimidine degradation.
